A KEGG organism pathway
Organism: Lysinibacillus irui (Prokaryotes > Bacteria > Bacilli > Lysinibacillus)
Derived from the reference map by orthology, which does not show that the pathway is active here.
Only part of this genome's gene assignments is listed here.

[Interactions and regulation (reference wiring, genes placed by orthology)]
OU989_15955 [agrC] activates OU989_15950 [agrA] by phosphorylation.
OU989_15950 [agrA] induces expression of OU989_15950 [agrA] and OU989_15955 [agrC].
OU989_05785 [luxS] is linked to R-THMF (relation type not given).
comX is linked to OU989_06270 [comP] group (OU989_06270 [comP], OU989_10215 [comP], OU989_14085 [comP], OU989_20330 [comP]) via ComX pheromone.

[Genes]
OU989_06050: GTP cyclohydrolase II [K01497; EC 3.5.4.25]
trpE (OU989_14595): anthranilate synthase component I [K01657; EC 4.1.3.27]
OU989_15545: chorismate-binding protein [K01657; EC 4.1.3.27]
OU989_14590: aminodeoxychorismate/anthranilate synthase component II [K01658; EC 4.1.3.27]
OU989_16160: AMP-binding protein [K01897; EC 6.2.1.3]
OU989_18465: fatty acid--CoA ligase family protein [K01897; EC 6.2.1.3]
OU989_19275: long-chain fatty acid--CoA ligase [K01897; EC 6.2.1.3]
OU989_11690: ABC transporter ATP-binding protein [K01995]
OU989_21905: ABC transporter ATP-binding protein [K01995]
OU989_11685: ABC transporter ATP-binding protein [K01996]
OU989_21900: ABC transporter ATP-binding protein [K01996]
OU989_11680: branched-chain amino acid ABC transporter permease [K01997]
OU989_21915: branched-chain amino acid ABC transporter permease [K01997]
OU989_11675: branched-chain amino acid ABC transporter permease [K01998]
OU989_21910: branched-chain amino acid ABC transporter permease [K01998]
OU989_11695: substrate-binding domain-containing protein [K01999]
OU989_21920: ABC transporter substrate-binding protein [K01999]
OU989_03430: ABC transporter ATP-binding protein [K02031]
OU989_04345: ABC transporter ATP-binding protein [K02031]
OU989_07890: ABC transporter ATP-binding protein [K02031]
OU989_10310: ABC transporter ATP-binding protein [K02031]
OU989_16810: ABC transporter ATP-binding protein [K02031]
OU989_19070: ABC transporter ATP-binding protein [K02031]
OU989_04350: ATP-binding cassette domain-containing protein [K02032]
OU989_07895: dipeptide ABC transporter ATP-binding protein [K02032]
OU989_10315: dipeptide/oligopeptide/nickel ABC transporter ATP-binding protein [K02032]
OU989_16815: dipeptide ABC transporter ATP-binding protein [K02032]
OU989_16935: dipeptide ABC transporter ATP-binding protein [K02032]
OU989_19065: dipeptide ABC transporter ATP-binding protein [K02032]
OU989_03425: ABC transporter permease [K02033]
OU989_04360: ABC transporter permease [K02033]
OU989_07910: ABC transporter permease [K02033]
OU989_10300: ABC transporter permease [K02033]
OU989_16805: ABC transporter permease [K02033]
OU989_16950: ABC transporter permease [K02033]
OU989_19055: ABC transporter permease [K02033]
OU989_03420: ABC transporter permease [K02034]
OU989_04365: ABC transporter permease [K02034]
OU989_07915: ABC transporter permease [K02034]
OU989_10305: ABC transporter permease [K02034]
OU989_16800: ABC transporter permease [K02034]
OU989_16945: ABC transporter permease [K02034]
OU989_19050: ABC transporter permease [K02034]
OU989_03415: ABC transporter substrate-binding protein [K02035]
OU989_04355: ABC transporter substrate-binding protein [K02035]
OU989_07905: ABC transporter substrate-binding protein [K02035]
OU989_10295: ABC transporter substrate-binding protein [K02035]
OU989_16795: glutathione ABC transporter substrate-binding protein [K02035]
OU989_16955: ABC transporter substrate-binding protein [K02035]
OU989_19060: ABC transporter substrate-binding protein [K02035]
OU989_05250: ABC transporter ATP-binding protein [K02052]
OU989_22855: ABC transporter ATP-binding protein [K02052]
OU989_05245: ABC transporter permease subunit [K02053]
OU989_05240: ABC transporter permease subunit [K02054]
OU989_05230: extracellular solute-binding protein [K02055]
comX (OU989_14090): competence protein ComX [K02253]
comX (OU989_20335): competence protein ComX [K02253]
secA2 (OU989_02855): accessory Sec system translocase SecA2 [K03070; EC 7.4.2.8]
secA (OU989_03100): preprotein translocase subunit SecA [K03070; EC 7.4.2.8]
secE (OU989_21745): preprotein translocase subunit SecE [K03073]
secG (OU989_18205): preprotein translocase subunit SecG [K03075]
secY (OU989_21545): preprotein translocase subunit SecY [K03076]
ffh (OU989_04590): signal recognition particle protein [K03106; EC 3.6.5.4]
ftsY (OU989_04580): fused signal recognition particle receptor [K03110]
yajC (OU989_15580): preprotein translocase subunit YajC [K03210]
yidC (OU989_02355): YidC/Oxa1 family membrane protein insertase [K03217]
yidC (OU989_20160): YidC/Oxa1 family membrane protein insertase [K03217]
yidC (OU989_22440): YidC/Oxa1 family membrane protein insertase [K03217]
hfq (OU989_05315): host factor-I protein [K03666]
OU989_05785: S-ribosylhomocysteine lyase [K07173; EC 4.4.1.21]
OU989_06270: ATP-binding protein [K07680; EC 2.7.13.3]
OU989_10215: sensor histidine kinase [K07680; EC 2.7.13.3]
OU989_14085: histidine kinase [K07680; EC 2.7.13.3]
OU989_20330: histidine kinase [K07680; EC 2.7.13.3]
OU989_02880: response regulator transcription factor [K07692]
spo0A (OU989_13825): two-component system, response regulator, stage 0 sporulation protein A [K07699]
OU989_15955: GHKL domain-containing protein [K07706; EC 2.7.13.3]
OU989_15950: LytTR family DNA-binding domain-containing protein [K07707]
OU989_04370: ATP-binding cassette domain-containing protein [K10823]
OU989_08250: ATP-binding cassette domain-containing protein [K10823]
ribD (OU989_06055): bifunctional diaminohydroxyphosphoribosylaminopyrimidine deaminase/5-amino-6-(5-phosphoribosylamino)uracil reductase RibD [K11752; EC 3.5.4.26, 1.1.1.193]
secDF (OU989_15555): SecD/SecF fusion protein [K12257]
OU989_13195: N-acyl homoserine lactonase family protein [K13075; EC 3.1.1.81]
OU989_04390: peptide ABC transporter substrate-binding protein [K15580]
OU989_08230: peptide ABC transporter substrate-binding protein [K15580]
OU989_04385: ABC transporter permease [K15581]
OU989_08235: ABC transporter permease [K15581]
OU989_04380: ABC transporter permease [K15582]
OU989_08240: ABC transporter permease [K15582]
OU989_04375: ABC transporter ATP-binding protein [K15583]
OU989_08245: ABC transporter ATP-binding protein [K15583]
OU989_16940: ABC transporter ATP-binding protein [K15583]
OU989_05220: HAMP domain-containing sensor histidine kinase [K20487; EC 2.7.13.3]
OU989_05200: lantibiotic protection ABC transporter ATP-binding protein [K20490]
OU989_05205: lantibiotic immunity ABC transporter MutE/EpiE family permease subunit [K20491]
OU989_05210: lantibiotic immunity ABC transporter MutG family permease subunit [K20492]

This pathway is Quorum sensing - Lysinibacillus irui.
KEGG pathway liu02024
Class: Cellular Processes > Cellular community - prokaryotes
